Pathway: Methane metabolism - Corynebacterium poyangense
KEGG pathway cpoy00680
Organism: Corynebacterium poyangense (Prokaryotes > Bacteria > Actinomycetota > Corynebacterium)
Projected from a reference pathway through KEGG orthologs, so not all of it need apply to this organism.
Class: Metabolism > Energy metabolism

[Serine biosynthesis, glycerate-3P => serine (module M00020, complete in this genome)]
1) 3-Phospho-D-glycerate => 3-Phosphonooxypyruvate. 3-Phospho-D-glycerate + NAD+ <=> 3-Phosphonooxypyruvate + NADH + H+ (R01513, EC 1.1.1.95). Catalysed by D-3-phosphoglycerate dehydrogenase / 2-oxoglutarate reductase: GP475_05175.
2) 3-Phosphonooxypyruvate => O-Phospho-L-serine. O-Phospho-L-serine + 2-Oxoglutarate <=> 3-Phosphonooxypyruvate + L-Glutamate (R04173, EC 2.6.1.52). Catalysed by phosphoserine aminotransferase: serC (GP475_03660).
3) O-Phospho-L-serine => L-Serine. O-Phospho-L-serine + H2O <=> L-Serine + Orthophosphate (R00582, EC 3.1.3.3). Catalysed by phosphoserine phosphatase: serB (GP475_09830).

[Formaldehyde assimilation, ribulose monophosphate pathway (module M00345, partly present)]
1) D-Ribulose 5-phosphate + Formaldehyde => D-arabino-Hex-3-ulose 6-phosphate. Reaction R05338. No gene is listed for this step.
2) D-arabino-Hex-3-ulose 6-phosphate => D-Fructose 6-phosphate. Reaction R05339. No gene is listed for this step.
3) D-Fructose 6-phosphate => D-Fructose 1,6-bisphosphate. ATP + D-Fructose 6-phosphate <=> ADP + D-Fructose 1,6-bisphosphate (R00756, EC 2.7.1.11). Catalysed by ATP-dependent phosphofructokinase / diphosphate-dependent phosphofructokinase: GP475_05075.
4) D-Fructose 1,6-bisphosphate <=> D-Glyceraldehyde 3-phosphate. D-Fructose 1,6-bisphosphate <=> Glycerone phosphate + D-Glyceraldehyde 3-phosphate (R01068, EC 4.1.2.13). Catalysed by fructose-bisphosphate aldolase, class I: GP475_11190; fructose-bisphosphate aldolase, class II: fbaA (GP475_11100).

[Further reactions]
  Glycine => L-Serine. 5,10-Methylenetetrahydrofolate + Glycine + H2O <=> Tetrahydrofolate + L-Serine (R00945, EC 2.1.2.1). Catalysed by glycine hydroxymethyltransferase: GP475_04270.
  2-Phospho-D-glycerate <=> Phosphoenolpyruvate. 2-Phospho-D-glycerate <=> Phosphoenolpyruvate + H2O (R00658, EC 4.2.1.11). Catalysed by enolase 1/2/3: GP475_04175.
  Phosphoenolpyruvate => Oxaloacetate. Orthophosphate + Oxaloacetate <=> H2O + Phosphoenolpyruvate + CO2 (R00345, EC 4.1.1.31). Catalysed by phosphoenolpyruvate carboxylase: GP475_06200.
  Oxaloacetate => (S)-Malate. (S)-Malate + NAD+ <=> Oxaloacetate + NADH + H+ (R00342, EC 1.1.1.37). Catalysed by malate dehydrogenase: GP475_09175.
  Acetate <=> Acetyl phosphate. ATP + Acetate <=> ADP + Acetyl phosphate (R00315, EC 2.7.2.1). Catalysed by acetate kinase: GP475_11025.
  Acetyl phosphate <=> Acetyl-CoA. Acetyl-CoA + Orthophosphate <=> CoA + Acetyl phosphate (R00230, EC 2.3.1.8). Catalysed by phosphate acetyltransferase: GP475_11030.
  Acetate <=> Acetyl-CoA. ATP + Acetate + CoA <=> AMP + Diphosphate + Acetyl-CoA (R00235, EC 6.2.1.1). Catalysed by acetyl-CoA synthetase: GP475_10835, GP475_00600.
  (2R)-3-Sulfolactate => 3-Sulfopyruvate. (2R)-3-Sulfolactate + NAD+ <=> 3-Sulfopyruvate + NADH + H+ (R07136, EC 1.1.1.37). Catalysed by malate dehydrogenase: GP475_09175.
  D-Fructose 1,6-bisphosphate => D-Fructose 6-phosphate. D-Fructose 1,6-bisphosphate + H2O <=> D-Fructose 6-phosphate + Orthophosphate (R00762, EC 3.1.3.11). Catalysed by fructose-1,6-bisphosphatase II: glpX (GP475_04335).
  L-Serine => 5,10-Methylenetetrahydromethanopterin. L-Serine + 5,6,7,8-Tetrahydromethanopterin <=> 5,10-Methylenetetrahydromethanopterin + Glycine + H2O (R09099, EC 2.1.2.1). Catalysed by glycine hydroxymethyltransferase: GP475_04270.
  2-Phospho-D-glycerate <=> 3-Phospho-D-glycerate (R01518, EC 5.4.2.11). Catalysed by 2,3-bisphosphoglycerate-dependent phosphoglycerate mutase: GP475_01845.
  Formate => CO2. Formate + NAD+ <=> H+ + CO2 + NADH (R00519, EC 1.17.1.9). Catalysed by formate dehydrogenase major subunit: GP475_04420, GP475_04415; formate dehydrogenase iron-sulfur subunit: GP475_04425.

[Modules complete in this genome]
  Serine biosynthesis, glycerate-3P => serine (M00020)
